Organism: Populus trichocarpa
Source: MapMan bin assignment (PLAZA 5.0)

Regulatory factor (1):
LOC18094177

MapMan bin: Coenzyme metabolism > chlorophyll metabolism > chlorophyll homeostasis
Identifier: 7.13.3
Parent bin: Coenzyme metabolism > chlorophyll metabolism
Child terms with annotated genes: Coenzyme metabolism > chlorophyll metabolism > chlorophyll homeostasis > regulatory factor (BCM) (1)
